Organism: Siminovitchia fortis. Proteins placed by automatic annotation (unreviewed entries).

Sub-pathway: UDP-N-acetyl-alpha-D-glucosamine from N-acetyl-alpha-D-glucosamine 1-phosphate
Step 1 of 1: UDP-N-acetylglucosamine diphosphorylase (EC 2.7.7.23); glucosamine-1-phosphate N-acetyltransferase (EC 2.3.1.157). Genes: glmU (D4N35_013365, A0A443INU1)
  N-acetyl-alpha-D-glucosamine 1-phosphate + UTP + H(+) = UDP-N-acetyl-alpha-D-glucosamine + diphosphate [RHEA:13509]
  alpha-D-glucosamine 1-phosphate + acetyl-CoA = N-acetyl-alpha-D-glucosamine 1-phosphate + CoA + H(+) [RHEA:13725]

Pathway: UDP-N-acetyl-alpha-D-glucosamine biosynthesis (nucleotide-sugar biosynthesis) in Siminovitchia fortis.
